DTDP-L-rhamnose biosynthesis in Mycolicibacterium austroafricanum

Class: Carbohydrate biosynthesis. Proteins placed by automatic annotation (unreviewed entries).

Member: dTDP-4-dehydrorhamnose 3,5-epimerase (EC 5.1.3.13). Genes: rmlC (AELLOGFF_04011, A0A5S9QIV6)
  dTDP-4-dehydro-6-deoxy-alpha-D-glucose = dTDP-4-dehydro-beta-L-rhamnose [RHEA:16969]
Other members. Genes: rmlD (AELLOGFF_01257, A0A5S9R4E4)
